Organism: Corchorus olitorius

Inferred computationally, by protein orthology, from the curated rice pathway; names of forms and residue numbers follow that pathway's proteins.

Steps, following the curated links (steps without a link are placed after those that make their inputs):

Reaction 1: 4,4-dimethyl-5alpha-cholesta-8-en-3-beta-ol+O2+NAD(P)H->4alpha-hydroxymethyl-4beta-methyl-5alpha-cholesta-8-en-3beta-ol+H2O+NAD(P)+
Reaction: 4,4-dimethyl-5alpha-cholesta-8-en-3-beta-ol + O2 + NAD(P)H → 4alpha-hydroxymethyl-4beta-methyl-5alpha-cholesta-8-en-3beta-ol + H2O + NAD(P)+
Location: cytosol
Enzyme or catalyst: A0A1R3J8H5, C-4 methylsterol oxidase activity (EC 1.14.18.9)
Where:
  NAD(P)H = any of NADH, NADPH
  NAD(P)+ = any of NAD+, NADP+
Followed by: step 2

Reaction 2: 4alpha-hydroxymethyl-4beta-methyl-5alpha-cholesta-8-en-3beta-ol+O2+NAD(P)H->4alpha-formyl-4beta-methyl-5alpha-cholesta-8-en-3beta-ol+H2O+NAD(P)+
Reaction: 4alpha-hydroxymethyl-4beta-methyl-5alpha-cholesta-8-en-3beta-ol + O2 + NAD(P)H → 4alpha-formyl-4beta-methyl-5alpha-cholesta-8-en-3beta-ol + H2O + NAD(P)+
Location: cytosol
Enzyme or catalyst: A0A1R3J8H5, C-4 methylsterol oxidase activity (EC 1.14.18.9)
Followed by: step 3

Reaction 3: 4alpha-formyl-4beta-methyl-5alpha-cholesta-8-en-3beta-ol+O2+NAD(P)H->4alpha-carboxy-4beta-methyl-5alpha-cholesta-8-en-3beta-ol+H2O+NAD(P)+
Reaction: 4alpha-formyl-4beta-methyl-5alpha-cholesta-8-en-3beta-ol + O2 + NAD(P)H → 4alpha-carboxy-4beta-methyl-5alpha-cholesta-8-en-3beta-ol + H2O + NAD(P)+
Location: cytosol
Enzyme or catalyst: A0A1R3J8H5, C-4 methylsterol oxidase activity (EC 1.14.18.9)

Reaction 4: 4alpha-methyl-cholesta-8-enol+O2+NAD(P)H->4alpha-hydroxymethyl-5alpha-cholesta-8-en-3beta-ol+H2O+NAD(P)+
Reaction: 4alpha-methyl-cholesta-8-enol + O2 + NAD(P)H → 4alpha-hydroxymethyl-5alpha-cholesta-8-en-3beta-ol + H2O + NAD(P)+
Location: cytosol
Enzyme or catalyst: A0A1R3J8H5, C-4 methylsterol oxidase activity (EC 1.14.18.9)
Followed by: step 5

Reaction 5: 4alpha-hydroxymethyl-5alpha-cholesta-8-en-3beta-ol+O2+NAD(P)H->4alpha-formyl-5alpha-cholesta-8-en-3beta-ol+H2O+NAD(P)+
Reaction: 4alpha-hydroxymethyl-5alpha-cholesta-8-en-3beta-ol + O2 + NAD(P)H → 4alpha-formyl-5alpha-cholesta-8-en-3beta-ol + H2O + NAD(P)+
Location: cytosol
Enzyme or catalyst: A0A1R3J8H5, C-4 methylsterol oxidase activity (EC 1.14.18.9)
Followed by: step 6

Reaction 6: 4alpha-formyl-5alpha-cholesta-8-en-3beta-ol+O2+NAD(P)H->4alpha-carboxy-5alpha-cholesta-8-en-3beta-ol+H2O+NAD(P)+
Reaction: 4alpha-formyl-5alpha-cholesta-8-en-3beta-ol + O2 + NAD(P)H → 4alpha-carboxy-5alpha-cholesta-8-en-3beta-ol + H2O + NAD(P)+
Location: cytosol
Enzyme or catalyst: A0A1R3J8H5, C-4 methylsterol oxidase activity (EC 1.14.18.9)

Reaction 7: Farnesyl-diphosphate farnesyltransferase
Reaction: FAPP → PPi + PSQPP
Location: cytosol
Enzyme or catalyst: A0A1R3GRE0, obsolete farnesyl-diphosphate farnesyltransferase activity (EC 2.5.1.21)
Where:
  FAPP = 2-trans,6-trans-farnesyl diphosphate(3-)
  PSQPP = presqualene diphosphate
Followed by: step 8

Reaction 8: presqualene diphosphate+NAD(P)H->squalene+NAD(P)++diphosphate
Reaction: PSQPP + NAD(P)H → SQNE + NAD(P)+ + PPi
Location: cytosol
Enzyme or catalyst: A0A1R3GRE0, obsolete farnesyl-diphosphate farnesyltransferase activity (EC 2.5.1.21)
Where:
  SQNE = squalene

Reaction 9: zymostenol->lathosterol
Reaction: ZSOL → lathosterol
Location: cytosol
Enzyme or catalyst: A0A1R3KMT0, cholestenol delta-isomerase activity (EC 5.3.3.5)
Where:
  ZSOL = zymosterol
  lathosterol = 5alpha-cholest-7-en-3beta-ol

Members (3): A0A1R3GRE0, A0A1R3J8H5, A0A1R3KMT0

Pathway: Cholesterol biosynthesis II (via 24,25-dihydrolanosterol)
Plant Reactome R-COL-1119286; GO: obsolete cholesterol biosynthetic process via 24,25-dihydrolanosterol (GO:0033488)

Part of: Fatty acid and lipid metabolism